Tyrosine metabolism - Aerococcus sp. Group 1
KEGG pathway aur00350
Organism: Aerococcus sp. Group 1 (Prokaryotes > Bacteria > Bacilli > Aerococcus)
Genes are placed on KEGG's reference pathway by orthology. The organism may not use every step.
Only part of this genome's gene assignments is listed here.
Class: Metabolism > Amino acid metabolism

Reactions:
  3,4-Dihydroxyphenylethyleneglycol <=> 3,4-Dihydroxymandelaldehyde. 3,4-Dihydroxyphenylethyleneglycol + NAD+ <=> 3,4-Dihydroxymandelaldehyde + NADH + H+ (R04880, EC 1.1.1.1). Catalysed by acetaldehyde dehydrogenase / alcohol dehydrogenase: HMPREF9243_0076.

Compounds on the reference map, across all species:
Pyruvate; Succinate; L-Tyrosine; Fumarate; Phenol; Acetoacetate; Succinate semialdehyde; 3,4-Dihydroxy-L-phenylalanine; Tyramine; Hydroquinone; Homogentisate; L-Noradrenaline; 2,5-Dihydroxybenzoate; 4-Hydroxyphenylacetate; L-Adrenaline; Dopaquinone; 4-Maleylacetoacetate; 3,5-Diiodo-L-tyrosine; 4-Fumarylacetoacetate; 3,4-Dihydroxyphenylacetate; 3-(4-Hydroxyphenyl)pyruvate; 3-(3,4-Dihydroxyphenyl)lactate; L-Dopachrome; Thyroxine; Rosmarinate; Maleylpyruvate; N-Methyltyramine; Triiodothyronine; 3-Fumarylpyruvate; 3-Iodo-L-tyrosine; 2-Oxohept-3-enedioate; 4-Chlorophenylacetate; 3-(4-Hydroxyphenyl)lactate; Dopamine; 4-Hydroxyphenylacetaldehyde; 3,4-Dihydroxyphenylacetaldehyde; 3-(3,4-Dihydroxyphenyl)pyruvate; 5-Carboxy-2-oxohept-3-enedioate; 5,6-Dihydroxyindole-2-carboxylate; 5-Carboxymethyl-2-hydroxymuconate; 3-Amino-3-(4-hydroxyphenyl)propanoate; 2-Hydroxy-5-carboxymethylmuconate semialdehyde; 4-(L-Alanin-3-yl)-2-hydroxy-cis,cis-muconate 6-semialdehyde; 5-(L-Alanin-3-yl)-2-hydroxy-cis,cis-muconate 6-semialdehyde; 4-Hydroxyphenylacetyl-CoA; 2-Hydroxy-3-(4-hydroxyphenyl)propenoate; 3,4-Dihydroxyphenylethyleneglycol; 3,4-Dihydroxymandelaldehyde; 5,6-Dihydroxyindole; Indole-5,6-quinone; 3,4-Dihydroxymandelate; 3-Methoxy-4-hydroxyphenylacetaldehyde; Homovanillate; 3-Methoxy-4-hydroxyphenylglycolaldehyde; 3-Methoxy-4-hydroxymandelate; Gentisate aldehyde; 3-Methoxytyramine; L-Metanephrine; L-Normetanephrine; 3-Hydroxyphenylacetate; 3-Methoxy-4-hydroxyphenylethyleneglycol; 4-Hydroxyphenylacetylglutamic acid; p-Hydroxyphenylacetylglycine; 2-Hydroxyhepta-2,4-dienedioate; 2-Carboxy-2,3-dihydro-5,6-dihydroxyindole; 4-Hydroxyphenylethanol; Salidroside; Stizolobate; Stizolobinate; Hordenine; 2,4-Dihydroxyhept-2-enedioate; 3,4-Dihydroxyphenylpropanoate; Cysteinyldopa; Phaeomelanin; Eumelanin; 5,6-Indolequinone-2-carboxylic acid
